Purine biosynthesis in Liberibacter crescens BT-1

Genome GCF_000325745.1 (Alphaproteobacteria); 16 of 20 orthologous groups present.

- PurF, Glutamine phosphoribosylpyrophosphate amidotransferase (COG0034; EC 2.4.2.14): B488_RS01560 (WP_015272733.1, 495 aa)
- PurD, Phosphoribosylamine-glycine ligase (COG0151; EC 6.3.4.13): B488_RS03910 (WP_015273237.1, 416 aa)
- PurN, Folate-dependent phosphoribosylglycinamide formyltransferase (COG0299; EC 2.1.2.2): B488_RS05230 (WP_015273491.1, 207 aa)
- PurL1, Phosphoribosylformylglycinamidine (FGAM) synthase, synthetase domain (COG0046; EC 6.3.5.3): B488_RS02570 (WP_015272950.1, 742 aa)
- PurL2, Phosphoribosylformylglycinamidine (FGAM) synthase, glutamine amidotransferase domain (COG0047; EC 6.3.5.3): B488_RS02580 (WP_041771040.1, 224 aa)
- PurS, Phosphoribosylformylglycinamidine (FGAM) synthase, PurS subunit (COG1828; EC 6.3.5.3): B488_RS02585 (WP_015272953.1, 84 aa)
- PurM, Phosphoribosylaminoimidazole (AIR) synthetase (COG0150; EC 6.3.3.1): B488_RS05225 (WP_015273490.1, 357 aa)
- PurK, Phosphoribosylaminoimidazole carboxylase (NCAIR synthetase) (COG0026; EC 6.3.4.18): B488_RS04135 (WP_015273282.1, 356 aa)
- PurE, Phosphoribosylcarboxyaminoimidazole (NCAIR) mutase (COG0041; EC 5.4.99.18): B488_RS04130 (WP_015273281.1, 165 aa)
- PurC, Phosphoribosylaminoimidazole-succinocarboxamide (SAICAR) synthase (COG0152; EC 6.3.2.6): B488_RS02590 (WP_015272954.1, 256 aa), B488_RS04775 (WP_015273402.1, 313 aa)
- PurB, Adenylosuccinate lyase (COG0015; EC 4.3.2.2): B488_RS02595 (WP_015272955.1, 433 aa)
- PurH, Phosphoribosylaminoimidazolecarboxamide formyltransferase (AICAR transformylase) (COG0138; EC 2.1.2.3): B488_RS06010 (WP_015273649.1, 538 aa)
- PurA, Adenylosuccinate synthase (COG0104; EC 6.3.4.4): B488_RS05710 (WP_015273592.1, 432 aa)
- GuaB, IMP dehydrogenase/GMP reductase (COG0516; EC 1.1.1.205): B488_RS05040 (WP_015273455.1, 501 aa)
- GuaA1, GMP synthase, glutamine amidotransferase domain (COG0518; EC 6.3.5.2): B488_RS00870 (WP_015272595.1, 520 aa)
- GuaA2, GMP synthase, PP-ATPase domain/subunit (COG0519; EC 6.3.5.2): B488_RS00870 (WP_015272595.1, 520 aa)
Not found in this genome: PurT (COG0027), PurU (COG0788), PurP (COG1759), PurO (COG3363)
